MapMan bin: Cell cycle organisation > germline development > male germ cell division
Species: Allium sativum
Database: MapMan bin assignment (PLAZA 5.0)
Identifier: 13.7.1
Parent bin: Cell cycle organisation > germline development
Child terms with annotated genes: Cell cycle organisation > germline development > male germ cell division > transcription factor (DUO1) (1); Cell cycle organisation > germline development > male germ cell division > regulatory factor (DAZ) (1); Cell cycle organisation > germline development > male germ cell division > regulatory factor (DUO3) (2); Cell cycle organisation > germline development > male germ cell division > E3 ubiquitin protein ligase (APD) (1)

Cell cycle organisation > germline development > male germ cell division > transcription factor (DUO1) (1):
Asa4G05065

Cell cycle organisation > germline development > male germ cell division > regulatory factor (DAZ) (1):
Asa3G05012

Cell cycle organisation > germline development > male germ cell division > regulatory factor (DUO3) (2):
- Asa0G01896
- Asa7G02630

Cell cycle organisation > germline development > male germ cell division > E3 ubiquitin protein ligase (APD) (1):
Asa2G07484
